Organism: Rhodoblastus sphagnicola. Proteins placed by automatic annotation (unreviewed entries).

Member: tRNA (guanine(46)-N(7))-methyltransferase (EC 2.1.1.33). Genes: trmB (CCR94_23410, A0A2S6MUE3)
  guanosine(46) in tRNA + S-adenosyl-L-methionine = N(7)-methylguanosine(46) in tRNA + S-adenosyl-L-homocysteine [RHEA:42708]

Pathway: N(7)-methylguanine-tRNA biosynthesis (trna modification) in Rhodoblastus sphagnicola.
